One carbon pool by folate - Leptinotarsa decemlineata (Colorado potato beetle)
KEGG pathway ldc00670
Organism: Leptinotarsa decemlineata (Colorado potato beetle) (Eukaryotes > Animals > Insects > Coleoptera)
Genes are placed on KEGG's reference pathway by orthology. The organism may not use every step.
Class: Metabolism > Metabolism of cofactors and vitamins

C1-unit interconversion, eukaryotes (module M00141, complete in this genome):
(1) Tetrahydrofolate <=> 5,10-Methylenetetrahydrofolate. 5,10-Methylenetetrahydrofolate + Glycine + H2O <=> Tetrahydrofolate + L-Serine (R00945, EC 2.1.2.1). Catalysed by glycine hydroxymethyltransferase: Shmt (111505730).
(2) 5,10-Methylenetetrahydrofolate <=> 5,10-Methenyltetrahydrofolate. 5,10-Methylenetetrahydrofolate + NADP+ <=> 5,10-Methenyltetrahydrofolate + NADPH (R01220, EC 1.5.1.5). Catalysed by methylenetetrahydrofolate dehydrogenase (NADP+) / methenyltetrahydrofolate cyclohydrolase / formyltetrahydrofolate synthetase: pug (111510065). Alternatively: 5,10-Methylenetetrahydrofolate + NAD+ <=> 5,10-Methenyltetrahydrofolate + NADH (R01218, EC 1.5.1.15). Catalysed by methylenetetrahydrofolate dehydrogenase(NAD+) / 5,10-methenyltetrahydrofolate cyclohydrolase: Nmdmc (111508744).
(3) 5,10-Methenyltetrahydrofolate <=> 10-Formyltetrahydrofolate. 5,10-Methenyltetrahydrofolate + H2O <=> 10-Formyltetrahydrofolate + H+ (R01655, EC 3.5.4.9). Catalysed by methylenetetrahydrofolate dehydrogenase (NADP+) / methenyltetrahydrofolate cyclohydrolase / formyltetrahydrofolate synthetase: pug; methylenetetrahydrofolate dehydrogenase(NAD+) / 5,10-methenyltetrahydrofolate cyclohydrolase: Nmdmc.
(4) 10-Formyltetrahydrofolate <=> Tetrahydrofolate. Tetrahydrofolate + Formate + ATP <=> ADP + Orthophosphate + 10-Formyltetrahydrofolate (R00943, EC 6.3.4.3). Catalysed by methylenetetrahydrofolate dehydrogenase (NADP+) / methenyltetrahydrofolate cyclohydrolase / formyltetrahydrofolate synthetase: pug.

Methionine degradation (module M00035, complete in this genome):
(1) L-Methionine => S-Adenosyl-L-methionine. Orthophosphate + Diphosphate + S-Adenosyl-L-methionine <=> ATP + L-Methionine + H2O (R00177, EC 2.5.1.6). Catalysed by S-adenosylmethionine synthetase: 111505486, Sam-S (111506574).
(2) S-Adenosyl-L-methionine => S-Adenosyl-L-homocysteine. S-Adenosyl-L-methionine + DNA cytosine <=> S-Adenosyl-L-homocysteine + 5-Methylcytosine in DNA (R04858, EC 2.1.1.37). Catalysed by DNA (cytosine-5)-methyltransferase 1: 111511777, 111514500.
(3) S-Adenosyl-L-homocysteine => L-Homocysteine. S-Adenosyl-L-homocysteine + H2O <=> Adenosine + L-Homocysteine (R00192, EC 3.13.2.1). Catalysed by adenosylhomocysteinase: Ahcy (111507155), 111507864.
(4) L-Serine + L-Homocysteine => L-Cystathionine. L-Serine + L-Homocysteine <=> L-Cystathionine + H2O (R01290, EC 4.2.1.22). Catalysed by cystathionine beta-synthase: 111506556, 111517550.

Further reactions:
- Sarcosine => Glycine. Sarcosine + Tetrahydrofolate + Electron-transferring flavoprotein <=> Glycine + 5,10-Methylenetetrahydrofolate + Reduced electron-transferring flavoprotein (R00611, EC 1.5.8.3). Catalysed by sarcosine dehydrogenase: Sardh (111502476).
- L-Cystathionine => L-Cysteine. L-Cystathionine + H2O <=> L-Cysteine + Ammonia + 2-Oxobutanoate (R01001, EC 4.4.1.1). Catalysed by cystathionine gamma-lyase: 111513248, 111513250, 111515835.
- Betaine aldehyde => Betaine. Betaine aldehyde + NAD+ + H2O <=> Betaine + NADH + 2 H+ (R02565, EC 1.2.1.8). Catalysed by aldehyde dehydrogenase family 7 member A1: Aldh7A1 (111518171).
- Betaine aldehyde => Betaine. Betaine aldehyde + NADP+ + H2O <=> Betaine + NADPH + 2 H+ (R02566, EC 1.2.1.8). Catalysed by aldehyde dehydrogenase family 7 member A1: Aldh7A1.
- Tetrahydrofolate <=> 5,10-Methylenetetrahydrofolate. [Protein]-S8-aminomethyldihydrolipoyllysine + Tetrahydrofolate <=> Dihydrolipoylprotein + 5,10-Methylenetetrahydrofolate + Ammonia (R04125, EC 2.1.2.10). Catalysed by glycine cleavage system T protein (aminomethyltransferase): 111503479.
- 5,10-Methylenetetrahydrofolate <=> Dihydrofolate. dUMP + 5,10-Methylenetetrahydrofolate <=> Dihydrofolate + dTMP (R02101, EC 2.1.1.45). Catalysed by thymidylate synthase: 111510993.
- Dihydrofolate <=> Tetrahydrofolate. Tetrahydrofolate + NAD+ <=> Dihydrofolate + NADH + H+ (R00936, EC 1.5.1.3). Catalysed by dihydrofolate reductase: Dhfr (111518088).
- Dihydrofolate <=> Tetrahydrofolate. Tetrahydrofolate + NADP+ <=> Dihydrofolate + NADPH + H+ (R00939, EC 1.5.1.3). Catalysed by dihydrofolate reductase: Dhfr.
- 5,10-Methenyltetrahydrofolate => Folinic acid. Folinic acid <=> 5,10-Methenyltetrahydrofolate + H2O (R02300, EC 2.1.2.10). Catalysed by glycine cleavage system T protein (aminomethyltransferase): 111503479.
- Folinic acid => 5,10-Methenyltetrahydrofolate. ATP + Folinic acid + H+ <=> ADP + Orthophosphate + 5,10-Methenyltetrahydrofolate (R02301, EC 6.3.3.2). Catalysed by 5-formyltetrahydrofolate cyclo-ligase: Mthfs (111511173).
- 5,10-Methenyltetrahydrofolate => Tetrahydrofolate. 5'-Phosphoribosylglycinamide + 5,10-Methenyltetrahydrofolate + H2O <=> 5'-Phosphoribosyl-N-formylglycinamide + Tetrahydrofolate (R04326, EC 2.1.2.2). Catalysed by phosphoribosylamine--glycine ligase / phosphoribosylglycinamide formyltransferase / phosphoribosylformylglycinamidine cyclo-ligase: Gart (111513014).
- 10-Formyltetrahydrofolate => Tetrahydrofolate. 10-Formyltetrahydrofolate + NADP+ + H2O <=> Tetrahydrofolate + CO2 + NADPH + H+ (R00941, EC 1.5.1.6). Catalysed by formyltetrahydrofolate dehydrogenase: 111504132.
- 10-Formyltetrahydrofolate <=> Tetrahydrofolate. 10-Formyltetrahydrofolate + 5'-Phosphoribosylglycinamide <=> Tetrahydrofolate + 5'-Phosphoribosyl-N-formylglycinamide (R04325, EC 2.1.2.2). Catalysed by phosphoribosylamine--glycine ligase / phosphoribosylglycinamide formyltransferase / phosphoribosylformylglycinamidine cyclo-ligase: Gart.
- 10-Formyltetrahydrofolate <=> Tetrahydrofolate. 10-Formyltetrahydrofolate + 1-(5'-Phosphoribosyl)-5-amino-4-imidazolecarboxamide <=> Tetrahydrofolate + 1-(5'-Phosphoribosyl)-5-formamido-4-imidazolecarboxamide (R04560, EC 2.1.2.3). Catalysed by phosphoribosylaminoimidazolecarboxamide formyltransferase / IMP cyclohydrolase: 111503140.
- Glycine + S-Adenosyl-L-methionine => Sarcosine + S-Adenosyl-L-homocysteine. S-Adenosyl-L-methionine + Glycine <=> S-Adenosyl-L-homocysteine + Sarcosine (R00367, EC 2.1.1.20). Catalysed by glycine N-methyltransferase: Gnmt (111511342).
- L-Homocysteine => L-Methionine. S-Methyl-L-methionine + L-Homocysteine <=> 2 L-Methionine (R11063, EC 2.1.1.10). Catalysed by homocysteine S-methyltransferase: 111505436, 111512638.
- Folate => Tetrahydrofolate. Tetrahydrofolate + 2 NAD+ <=> Folate + 2 NADH + 2 H+ (R00937, EC 1.5.1.3). Catalysed by dihydrofolate reductase: Dhfr.
- Folate => Tetrahydrofolate. Tetrahydrofolate + 2 NADP+ <=> Folate + 2 NADPH + 2 H+ (R00940, EC 1.5.1.3). Catalysed by dihydrofolate reductase: Dhfr.
- Folate <=> Dihydrofolate. Dihydrofolate + NAD+ <=> Folate + NADH + H+ (R02235, EC 1.5.1.3). Catalysed by dihydrofolate reductase: Dhfr.
- Folate <=> Dihydrofolate. Dihydrofolate + NADP+ <=> Folate + NADPH + H+ (R02236, EC 1.5.1.3). Catalysed by dihydrofolate reductase: Dhfr.

Other genes on the map:
- 111517247: glycine dehydrogenase (decarboxylating), mitochondrial [K00281; EC 1.4.4.2]
- 111511659: dihydrolipoyl dehydrogenase, mitochondrial [K00382; EC 1.8.1.4]
- ppl (111502354): glycine cleavage system H protein, mitochondrial [K02437]

Modules complete in this genome:
- Methionine degradation (M00035)
- C1-unit interconversion, eukaryotes (M00141)
- Cysteine biosynthesis, homocysteine + serine => cysteine (M00338)
- Glycine cleavage system (M00621)
